EMBL GEMs Dyadobacter tibetensis Y620 1: Glycolysis / Gluconeogenesis
Organism: Dyadobacter tibetensis Y620 1
20 reactions and 29 genes.
The model file names no subsystems; reactions are grouped by the subsystem or pathway that their identifiers have in BiGG, VMH, KEGG or MetaCyc, so a group may be only a fragment of its pathway.

1. Enolase, EC 4.2.1.11
   D-Glycerate 2-phosphate <=> H2O + Phosphoenolpyruvate  (cytosol)
   Genes: WP_025764348.1

2. Pyruvate kinase, EC 2.7.1.40
   ADP + H+ + Phosphoenolpyruvate => ATP + Pyruvate  (cytosol)
   Genes: WP_025762572.1 or WP_025764409.1

3. Glycine-cleavage complex, EC 1.8.1.4
   Nicotinamide adenine dinucleotide + Dihydrolipolprotein => H+ + Nicotinamide adenine dinucleotide - reduced + Lipoylprotein  (cytosol)
   Genes: WP_025761777.1

4. PEPCK re, EC 4.1.1.32
   GTP + Oxaloacetate => CO2 + GDP + Phosphoenolpyruvate  (cytosol)
   Genes: WP_025764223.1

5. Phosphoglycerate mutase, EC 5.4.2.12
   D-Glycerate 2-phosphate <=> 3-Phospho-D-glycerate  (cytosol)
   Genes: WP_025762165.1 or WP_025763514.1 or WP_025763596.1 or WP_025764351.1

6. Phosphoglycerate kinase, EC 2.7.2.3
   3-Phospho-D-glycerate + ATP <=> 3-Phospho-D-glyceroyl phosphate + ADP  (cytosol)
   Genes: WP_025763614.1

7. Glyceraldehyde-3-phosphate dehydrogenase, EC 1.2.1.59
   Glyceraldehyde 3-phosphate + Nicotinamide adenine dinucleotide + Phosphate <=> 3-Phospho-D-glyceroyl phosphate + H+ + Nicotinamide adenine dinucleotide - reduced  (cytosol)
   Genes: WP_025761614.1

8. Fructose 6-phosphate aldolase, EC 4.1.2
   D-Fructose 6-phosphate <=> Dihydroxyacetone + Glyceraldehyde 3-phosphate  (cytosol)

9. Fructose-bisphosphate aldolase, EC 4.1.2.13
   D-Fructose 1,6-bisphosphate <=> Dihydroxyacetone phosphate + Glyceraldehyde 3-phosphate  (cytosol)
   Genes: WP_025762135.1 or WP_025763844.1

10. Triose-phosphate isomerase, EC 5.3.1.1
   Dihydroxyacetone phosphate <=> Glyceraldehyde 3-phosphate  (cytosol)
   Genes: WP_025763614.1 or WP_025764030.1

11. Fructose-bisphosphatase, EC 3.1.3.11
   D-Fructose 1,6-bisphosphate + H2O => D-Fructose 6-phosphate + Phosphate  (cytosol)
   Genes: WP_025762289.1 or WP_025763477.1

12. Phosphofructokinase, EC 2.7.1.11
   ATP + D-Fructose 6-phosphate => ADP + D-Fructose 1,6-bisphosphate + H+  (cytosol)
   Genes: WP_025762490.1 or WP_025763190.1

13. Glucose-6-phosphate isomerase, EC 5.3.1.9
   D-Glucose 6-phosphate <=> D-Fructose 6-phosphate  (cytosol)
   Genes: WP_025761733.1

14. Glucose-6-phosphate phosphatase, EC 3.1.3.9
   D-Glucose 6-phosphate + H2O => D-Glucose + Phosphate  (cytosol)
   Genes: WP_025764834.1

15. Hexokinase (D-glucose:ATP), EC 2.7.1.2
   ATP + D-Glucose => ADP + D-Glucose 6-phosphate + H+  (cytosol)
   Genes: WP_025762604.1 or WP_025764765.1

16. 1,4-alpha-glucan branching enzyme (glycogen -> bglycogen), EC 2.4.1.18
   Glycogen => Branching glycogen  (cytosol)
   Genes: WP_025761305.1 or WP_025761460.1

17. Glycogen debranching enzyme (bglycogen -> glycogen), EC 2.4.1.18
   Branching glycogen => Glycogen  (cytosol)
   Genes: WP_025762320.1

18. Glycogen phosphorylase
   Glycogen + Phosphate => D-Glucose 1-phosphate  (cytosol)
   Genes: WP_025761460.1 or WP_025764734.1

19. Glucose-1-phosphate adenylyltransferase, EC 2.7.7.27
   ATP + D-Glucose 1-phosphate + H+ => ADPglucose + Diphosphate  (cytosol)
   Genes: WP_025763338.1

20. Glycogen synthase (ADPGlc), EC 2.4.1.21
   ADPglucose => ADP + Glycogen + H+  (cytosol)
   Genes: WP_025762109.1 or WP_025763167.1